ecYeastGEM_batch (ecModels, model): Carbon metabolism (part 2 of 2)
Organism: Saccharomyces cerevisiae S288C
231 reactions and 107 genes.

- pmet_r_0916 + 2.37417e-07 prot_P32895 + 0.00042088 prot_P38620 -> AMP + H+ + PRPP in the cytoplasm. phosphoribosylpyrophosphate synthetase (No1), encoded by PRS1 [YKL181W] and PRS2 [YER099C].
- pmet_r_0916 + 0.00042088 prot_P32895 + 0.00042088 prot_P38689 -> AMP + H+ + PRPP in the cytoplasm. phosphoribosylpyrophosphate synthetase (No2), encoded by PRS1 [YKL181W] and PRS3 [YHL011C].
- pmet_r_0916 + 0.00042088 prot_P32895 + 0.00042088 prot_P38063 -> AMP + H+ + PRPP in the cytoplasm. phosphoribosylpyrophosphate synthetase (No3), encoded by PRS1 [YKL181W] and PRS4 [YBL068W].
- pmet_r_0916 + 0.00042088 prot_P38620 + 0.00042088 prot_Q12265 -> AMP + H+ + PRPP in the cytoplasm. phosphoribosylpyrophosphate synthetase (No4), encoded by PRS2 [YER099C] and PRS5 [YOL061W].
- pmet_r_0916 + 0.00042088 prot_P38063 + 0.00042088 prot_Q12265 -> AMP + H+ + PRPP in the cytoplasm. phosphoribosylpyrophosphate synthetase (No5), encoded by PRS4 [YBL068W] and PRS5 [YOL061W].
- D-xylulose 5-phosphate + ribose-5-phosphate -> pmet_r_1049 in the cytoplasm. transketolase 1 (arm), encoded by TKL2 [YBR117C] or TKL1 [YPR074C].
- pmet_r_1049 + 4.0258e-06 prot_P33315 -> glyceraldehyde 3-phosphate + sedoheptulose 7-phosphate in the cytoplasm. transketolase 1 (No1), encoded by TKL2 [YBR117C].
- glyceraldehyde 3-phosphate + NAD + phosphate -> pmet_r_0486 in the cytoplasm. glyceraldehyde-3-phosphate dehydrogenase (arm), encoded by TDH3 [YGR192C] or TDH1 [YJL052W] or TDH2 [YJR009C].
- pmet_r_0486 + 3.0525e-05 prot_P00359 -> 1,3-bisphospho-D-glycerate + H+ + NADH in the cytoplasm. glyceraldehyde-3-phosphate dehydrogenase (No1), encoded by TDH3 [YGR192C].
- 1,3-bisphospho-D-glycerate + 4.8225e-07 prot_P00950 -> 2,3-bisphospho-D-glyceric acid + H+ in the cytoplasm. diphosphoglyceromutase (No1), encoded by GPM1 [YKL152C].
- 2,3-bisphospho-D-glyceric acid + H+ + 4.8225e-07 prot_P00950 -> 1,3-bisphospho-D-glycerate in the cytoplasm. diphosphoglyceromutase (reversible) (No1), encoded by GPM1 [YKL152C].
- 1,3-bisphospho-D-glycerate + ADP + 5.1757e-07 prot_P00560 -> 3-phosphonato-D-glycerate(3-) + ATP in the cytoplasm. phosphoglycerate kinase (No1), encoded by PGK1 [YCR012W].
- 3-phosphonato-D-glycerate(3-) + NAD -> pmet_r_0891 in the cytoplasm. phosphoglycerate dehydrogenase (arm), encoded by SER3 [YER081W] or SER33 [YIL074C].
- pmet_r_0891 + 8.9318e-07 prot_P40054 -> 3-phospho-hydroxypyruvate + H+ + NADH in the cytoplasm. phosphoglycerate dehydrogenase (No1), encoded by SER3 [YER081W].
- pmet_r_0891 + 8.9318e-07 prot_P40510 -> 3-phospho-hydroxypyruvate + H+ + NADH in the cytoplasm. phosphoglycerate dehydrogenase (No2), encoded by SER33 [YIL074C].
- 3-phosphonato-D-glycerate(3-) -> pmet_r_0893 in the cytoplasm. phosphoglycerate mutase (arm), encoded by YOR283W or GPM1 [YKL152C].
- pmet_r_0893 + 3.3347e-07 prot_Q12040 -> 2-phospho-D-glyceric acid in the cytoplasm. phosphoglycerate mutase (No1), encoded by YOR283W.
- 2-phospho-D-glyceric acid -> pmet_r_0366 in the cytoplasm. enolase (arm), encoded by ERR2 [YPL281C] or ENO1 [YGR254W] or ENO2 [YHR174W] or ERR3 [YMR323W] or ERR1 [YOR393W].
- pmet_r_0366 + 1.2077e-06 prot_P0CX11 -> H2O + phosphoenolpyruvate in the cytoplasm. enolase (No1), encoded by ERR2 [YPL281C].
- H2O + phosphoenolpyruvate -> pmet_r_0366_REV in the cytoplasm. enolase (reversible) (arm), encoded by ERR2 [YPL281C] or ENO1 [YGR254W] or ENO2 [YHR174W] or ERR3 [YMR323W] or ERR1 [YOR393W].
- 8.1531e-06 prot_P0CX11 + pmet_r_0366_REV -> 2-phospho-D-glyceric acid in the cytoplasm. enolase (reversible) (No1), encoded by ERR2 [YPL281C].
- 2-phospho-D-glyceric acid -> pmet_r_0893_REV in the cytoplasm. phosphoglycerate mutase (reversible) (arm), encoded by YOR283W or GPM1 [YKL152C].
- 3.3347e-07 prot_Q12040 + pmet_r_0893_REV -> 3-phosphonato-D-glycerate(3-) in the cytoplasm. phosphoglycerate mutase (reversible) (No1), encoded by YOR283W.
- 3-phosphonato-D-glycerate(3-) + ATP + 5.1757e-07 prot_P00560 -> 1,3-bisphospho-D-glycerate + ADP in the cytoplasm. phosphoglycerate kinase (reversible) (No1), encoded by PGK1 [YCR012W].
- 1,3-bisphospho-D-glycerate + H+ + NADH -> pmet_r_0486_REV in the cytoplasm. glyceraldehyde-3-phosphate dehydrogenase (reversible) (arm), encoded by TDH3 [YGR192C] or TDH1 [YJL052W] or TDH2 [YJR009C].
- 3.0525e-05 prot_P00359 + pmet_r_0486_REV -> glyceraldehyde 3-phosphate + NAD + phosphate in the cytoplasm. glyceraldehyde-3-phosphate dehydrogenase (reversible) (No1), encoded by TDH3 [YGR192C].
- glyceraldehyde 3-phosphate + sedoheptulose 7-phosphate -> pmet_r_1048 in the cytoplasm. transaldolase (arm), encoded by NQM1 [YGR043C] or TAL1 [YLR354C].
- pmet_r_1048 + 2.1368e-05 prot_P53228 -> D-erythrose 4-phosphate + D-fructose 6-phosphate in the cytoplasm. transaldolase (No1), encoded by NQM1 [YGR043C].
- D-erythrose 4-phosphate + D-xylulose 5-phosphate -> pmet_r_1050 in the cytoplasm. transketolase 2 (arm), encoded by TKL2 [YBR117C] or TKL1 [YPR074C].
- 4.0258e-06 prot_P33315 + pmet_r_1050 -> D-fructose 6-phosphate + glyceraldehyde 3-phosphate in the cytoplasm. transketolase 2 (No1), encoded by TKL2 [YBR117C].
- ATP + D-fructose 6-phosphate -> pmet_r_0886 in the cytoplasm. phosphofructokinase (arm), encoded by PFK2 [YMR205C] or (PFK1 [YGR240C] and PFK2 [YMR205C]).
- pmet_r_0886 + 7.7809e-07 prot_P16862 -> ADP + D-fructose 1,6-bisphosphate + H+ in the cytoplasm. phosphofructokinase (No1), encoded by PFK2 [YMR205C].
- D-fructose 1,6-bisphosphate + H2O + 3.9853e-06 prot_P09201 -> D-fructose 6-phosphate + phosphate in the cytoplasm. fructose-bisphosphatase (No1), encoded by FBP1 [YLR377C].
- D-fructose 6-phosphate + 4.0552e-07 prot_P12709 -> D-glucose 6-phosphate in the cytoplasm. glucose-6-phosphate isomerase (reversible) (No1), encoded by PGI1 [YBR196C].
- D-glucose 6-phosphate + 4.0552e-07 prot_P12709 -> D-fructose 6-phosphate in the cytoplasm. glucose-6-phosphate isomerase (No1), encoded by PGI1 [YBR196C].
- D-erythrose 4-phosphate + D-fructose 6-phosphate -> pmet_r_1048_REV in the cytoplasm. transaldolase (reversible) (arm), encoded by NQM1 [YGR043C] or TAL1 [YLR354C].
- 1.213e-05 prot_P53228 + pmet_r_1048_REV -> glyceraldehyde 3-phosphate + sedoheptulose 7-phosphate in the cytoplasm. transaldolase (reversible) (No1), encoded by NQM1 [YGR043C].
- dihydroxyacetone phosphate + glyceraldehyde 3-phosphate + 8.547e-06 prot_P14540 -> D-fructose 1,6-bisphosphate in the cytoplasm. fructose-bisphosphate aldolase (reversible) (No1), encoded by FBA1 [YKL060C].
- D-fructose 1,6-bisphosphate + 8.547e-06 prot_P14540 -> dihydroxyacetone phosphate + glyceraldehyde 3-phosphate in the cytoplasm. fructose-bisphosphate aldolase (No1), encoded by FBA1 [YKL060C].
- dihydroxyacetone phosphate + 3.2067e-08 prot_P00942 -> glyceraldehyde 3-phosphate in the cytoplasm. triose-phosphate isomerase (No1), encoded by TPI1 [YDR050C].
- glyceraldehyde 3-phosphate + sedoheptulose 7-phosphate -> pmet_r_1049_REV in the cytoplasm. transketolase 1 (reversible) (arm), encoded by TKL2 [YBR117C] or TKL1 [YPR074C].
- 4.0258e-06 prot_P33315 + pmet_r_1049_REV -> D-xylulose 5-phosphate + ribose-5-phosphate in the cytoplasm. transketolase 1 (reversible) (No1), encoded by TKL2 [YBR117C].
- D-xylulose 5-phosphate + 2.4474e-06 prot_P46969 -> D-ribulose 5-phosphate in the cytoplasm. ribulose 5-phosphate 3-epimerase (reversible) (No1), encoded by RPE1 [YJL121C].
- D-ribulose 5-phosphate + 2.4474e-06 prot_P46969 -> D-xylulose 5-phosphate in the cytoplasm. ribulose 5-phosphate 3-epimerase (No1), encoded by RPE1 [YJL121C].
- ribose-5-phosphate + 2.8935e-05 prot_Q12189 -> D-ribulose 5-phosphate in the cytoplasm. ribose-5-phosphate isomerase (reversible) (No1), encoded by RKI1 [YOR095C].
- 4.0258e-06 prot_P23254 + pmet_r_1049_REV -> D-xylulose 5-phosphate + ribose-5-phosphate in the cytoplasm. transketolase 1 (reversible) (No2), encoded by TKL1 [YPR074C].
- D-fructose 6-phosphate + glyceraldehyde 3-phosphate -> pmet_r_1050_REV in the cytoplasm. transketolase 2 (reversible) (arm), encoded by TKL2 [YBR117C] or TKL1 [YPR074C].
- 4.0258e-06 prot_P33315 + pmet_r_1050_REV -> D-erythrose 4-phosphate + D-xylulose 5-phosphate in the cytoplasm. transketolase 2 (reversible) (No1), encoded by TKL2 [YBR117C].
- D-erythrose 4-phosphate + dihydroxyacetone phosphate -> sedoheptulose 1,7-bisphosphate in the cytoplasm. sedoheptulose 1,7-bisphosphate D-glyceraldehyde-3-phosphate-lyase (reversible) (No1), encoded by FBA1 [YKL060C].
- sedoheptulose 1,7-bisphosphate -> D-erythrose 4-phosphate + dihydroxyacetone phosphate in the cytoplasm. sedoheptulose 1,7-bisphosphate D-glyceraldehyde-3-phosphate-lyase (No1), encoded by FBA1 [YKL060C].
- D-glyceraldehyde + dihydroxyacetone phosphate -> D-fructose 1-phosphate in the cytoplasm. D-fructose 1-phosphate D-glyceraldehyde-3-phosphate-lyase (reversible) (No1), encoded by FBA1 [YKL060C].
- D-fructose 1-phosphate -> D-glyceraldehyde + dihydroxyacetone phosphate in the cytoplasm. D-fructose 1-phosphate D-glyceraldehyde-3-phosphate-lyase (No1), encoded by FBA1 [YKL060C].
- H2O + sedoheptulose 1,7-bisphosphate + 6.6138e-05 prot_P36136 -> phosphate + sedoheptulose 7-phosphate in the cytoplasm. sedoheptulose bisphosphatase (No1), encoded by SHB17 [YKR043C].
- ATP + sedoheptulose 7-phosphate -> pmet_r_0887 in the cytoplasm. phosphofructokinase (s7p) (arm), encoded by PFK2 [YMR205C] or (PFK1 [YGR240C] and PFK2 [YMR205C]).
- 7.7809e-07 prot_P16862 + pmet_r_0887 -> ADP + H+ + sedoheptulose 1,7-bisphosphate in the cytoplasm. phosphofructokinase (s7p) (No1), encoded by PFK2 [YMR205C].
- 4.3268e-07 prot_P16862 + 4.3268e-07 prot_P16861 + pmet_r_0887 -> ADP + H+ + sedoheptulose 1,7-bisphosphate in the cytoplasm. phosphofructokinase (s7p) (No2), encoded by PFK1 [YGR240C] and PFK2 [YMR205C].
- 4.0258e-06 prot_P23254 + pmet_r_1050_REV -> D-erythrose 4-phosphate + D-xylulose 5-phosphate in the cytoplasm. transketolase 2 (reversible) (No2), encoded by TKL1 [YPR074C].
- glyceraldehyde 3-phosphate + 3.2067e-08 prot_P00942 -> dihydroxyacetone phosphate in the cytoplasm. triose-phosphate isomerase (reversible) (No1), encoded by TPI1 [YDR050C].
- 3.7037e-06 prot_P15019 + pmet_r_1048_REV -> glyceraldehyde 3-phosphate + sedoheptulose 7-phosphate in the cytoplasm. transaldolase (reversible) (No2), encoded by TAL1 [YLR354C].
- pmet_r_0886 + 4.3268e-07 prot_P16862 + 4.3268e-07 prot_P16861 -> ADP + D-fructose 1,6-bisphosphate + H+ in the cytoplasm. phosphofructokinase (No2), encoded by PFK1 [YGR240C] and PFK2 [YMR205C].
- 4.0258e-06 prot_P23254 + pmet_r_1050 -> D-fructose 6-phosphate + glyceraldehyde 3-phosphate in the cytoplasm. transketolase 2 (No2), encoded by TKL1 [YPR074C].
- pmet_r_1048 + 7.8027e-06 prot_P15019 -> D-erythrose 4-phosphate + D-fructose 6-phosphate in the cytoplasm. transaldolase (No2), encoded by TAL1 [YLR354C].
- 9.57854e-06 prot_P00360 + pmet_r_0486_REV -> glyceraldehyde 3-phosphate + NAD + phosphate in the cytoplasm. glyceraldehyde-3-phosphate dehydrogenase (reversible) (No2), encoded by TDH1 [YJL052W].
- 1.66334e-05 prot_P00358 + pmet_r_0486_REV -> glyceraldehyde 3-phosphate + NAD + phosphate in the cytoplasm. glyceraldehyde-3-phosphate dehydrogenase (reversible) (No3), encoded by TDH2 [YJR009C].
- 4.8225e-07 prot_P00950 + pmet_r_0893_REV -> 3-phosphonato-D-glycerate(3-) in the cytoplasm. phosphoglycerate mutase (reversible) (No2), encoded by GPM1 [YKL152C].
- 1.20773e-06 prot_P00924 + pmet_r_0366_REV -> 2-phospho-D-glyceric acid in the cytoplasm. enolase (reversible) (No2), encoded by ENO1 [YGR254W].
- 3.9124e-06 prot_P00925 + pmet_r_0366_REV -> 2-phospho-D-glyceric acid in the cytoplasm. enolase (reversible) (No3), encoded by ENO2 [YHR174W].
- 8.1531e-06 prot_P42222 + pmet_r_0366_REV -> 2-phospho-D-glyceric acid in the cytoplasm. enolase (reversible) (No4), encoded by ERR3 [YMR323W].
- 8.1531e-06 prot_P0CX10 + pmet_r_0366_REV -> 2-phospho-D-glyceric acid in the cytoplasm. enolase (reversible) (No5), encoded by ERR1 [YOR393W].
- pmet_r_0366 + 1.20773e-06 prot_P00924 -> H2O + phosphoenolpyruvate in the cytoplasm. enolase (No2), encoded by ENO1 [YGR254W].
- pmet_r_0366 + 3.9124e-06 prot_P00925 -> H2O + phosphoenolpyruvate in the cytoplasm. enolase (No3), encoded by ENO2 [YHR174W].
- pmet_r_0366 + 1.2077e-06 prot_P42222 -> H2O + phosphoenolpyruvate in the cytoplasm. enolase (No4), encoded by ERR3 [YMR323W].
- pmet_r_0366 + 1.2077e-06 prot_P0CX10 -> H2O + phosphoenolpyruvate in the cytoplasm. enolase (No5), encoded by ERR1 [YOR393W].
- 4.8225e-07 prot_P00950 + pmet_r_0893 -> 2-phospho-D-glyceric acid in the cytoplasm. phosphoglycerate mutase (No2), encoded by GPM1 [YKL152C].
- pmet_r_0486 + 9.57854e-06 prot_P00360 -> 1,3-bisphospho-D-glycerate + H+ + NADH in the cytoplasm. glyceraldehyde-3-phosphate dehydrogenase (No2), encoded by TDH1 [YJL052W].
- pmet_r_0486 + 1.66334e-05 prot_P00358 -> 1,3-bisphospho-D-glycerate + H+ + NADH in the cytoplasm. glyceraldehyde-3-phosphate dehydrogenase (No3), encoded by TDH2 [YJR009C].
- pmet_r_1049 + 4.0258e-06 prot_P23254 -> glyceraldehyde 3-phosphate + sedoheptulose 7-phosphate in the cytoplasm. transketolase 1 (No2), encoded by TKL1 [YPR074C].
- pmet_r_0889 + 7.6313e-06 prot_P38720 -> carbon dioxide + D-ribulose 5-phosphate + NADPH in the cytoplasm. phosphogluconate dehydrogenase (No2), encoded by GND1 [YHR183W].
- pmet_r_0091 + 2.7778e-05 prot_P38858 -> 6-phospho-D-gluconate + H+ in the cytoplasm. 6-phosphogluconolactonase (No2), encoded by SOL3 [YHR163W].
- pmet_r_0080 + 1.7361e-06 prot_P46151 -> 5-methyltetrahydrofolate + NADP(+) in the cytoplasm. 5,10-methylenetetrahydrofolate reductase (NADPH) (No2), encoded by MET12 [YPL023C].
- L-serine + 6.9444e-05 prot_P25379 -> ammonium + pyruvate in the cytoplasm. L-serine deaminase (No1), encoded by CHA1 [YCL064C].
- isocitrate + 1.9384e-06 prot_P19414 -> cis-aconitate + H2O in the cytoplasm. cis-aconitate(3-) to isocitrate (reversible) (No1), encoded by ACO1 [YLR304C].
- cis-aconitate + H2O + 9.692e-07 prot_P19414 -> isocitrate in the cytoplasm. cis-aconitate(3-) to isocitrate (No1), encoded by ACO1 [YLR304C].
- cis-aconitate + H2O + 9.692e-07 prot_P19414 -> citrate in the cytoplasm. citrate to cis-aconitate(3-), cytoplasmic (reversible) (No1), encoded by ACO1 [YLR304C].
- citrate + 9.692e-07 prot_P19414 -> cis-aconitate + H2O in the cytoplasm. citrate to cis-aconitate(3-), cytoplasmic (No1), encoded by ACO1 [YLR304C].
- 3-phospho-serine + H2O + 3.4549e-07 prot_P42941 -> L-serine + phosphate in the cytoplasm. phosphoserine phosphatase (L-serine) (No1), encoded by SER2 [YGR208W].
- H+ + NADH + oxaloacetate + 3.2413e-08 prot_P22133 -> (S)-malate + NAD in the cytoplasm. malate dehydrogenase, cytoplasmic (reversible) (No1), encoded by MDH2 [YOL126C].
- (S)-malate + 2.6838e-07 prot_P08417 -> fumarate + H2O in the cytoplasm. fumarase, cytoplasmic (reversible) (No1), encoded by FUM1 [YPL262W].
- fumarate + H2O + 2.6838e-07 prot_P08417 -> (S)-malate in the cytoplasm. fumarase, cytoplasmic (No1), encoded by FUM1 [YPL262W].
- pmet_r_0958 + 4.6296e-06 prot_P11154 -> ADP + H+ + oxaloacetate + phosphate in the cytoplasm. pyruvate carboxylase (No2), encoded by PYC1 [YGL062W].
- pmet_r_0962 + 1.1973e-06 prot_P52489 -> ATP + pyruvate in the cytoplasm. pyruvate kinase (No2), encoded by PYK2 [YOR347C].
- pmet_r_0716 + 1.4468e-05 prot_P30952 -> (S)-malate + coenzyme A + H+ in the cytoplasm. malate synthase (No2), encoded by MLS1 [YNL117W].
- pmet_r_0112 + 4.4516e-06 prot_P52910 -> acetyl-CoA + AMP + diphosphate in the cytoplasm. acetyl-CoA synthetase (No2), encoded by ACS2 [YLR153C].
- ATP + glycerone -> pmet_r_0354 in the cytoplasm. dihydroxyacetone kinase (arm), encoded by DAK2 [YFL053W] or DAK1 [YML070W].
- pmet_r_0354 + 1.1564e-05 prot_P43550 -> ADP + dihydroxyacetone phosphate + H+ in the cytoplasm. dihydroxyacetone kinase (No1), encoded by DAK2 [YFL053W].
- pmet_r_0354 + 1.1564e-05 prot_P54838 -> ADP + dihydroxyacetone phosphate + H+ in the cytoplasm. dihydroxyacetone kinase (No2), encoded by DAK1 [YML070W].
- ATP + D-fructose -> pmet_r_0533 in the cytoplasm. hexokinase (D-fructose:ATP) (arm), encoded by NGK1 [YLR446W] or HXK1 [YFR053C] or HXK2 [YGL253W].
- pmet_r_0533 + 4.4587e-06 prot_Q06204 -> ADP + D-fructose 6-phosphate + H+ in the cytoplasm. hexokinase (D-fructose:ATP) (No1), encoded by NGK1 [YLR446W].
- pmet_r_0533 + 1.0138e-06 prot_P04806 -> ADP + D-fructose 6-phosphate + H+ in the cytoplasm. hexokinase (D-fructose:ATP) (No2), encoded by HXK1 [YFR053C].
- pmet_r_0533 + 2.1924e-06 prot_P04807 -> ADP + D-fructose 6-phosphate + H+ in the cytoplasm. hexokinase (D-fructose:ATP) (No3), encoded by HXK2 [YGL253W].
- ATP + D-glucose -> pmet_r_0534 in the cytoplasm. hexokinase (D-glucose:ATP) (arm), encoded by NGK1 [YLR446W] or GLK1 [YCL040W] or HXK1 [YFR053C] or HXK2 [YGL253W] or EMI2 [YDR516C].
- 0.00016633 prot_Q06204 + pmet_r_0534 -> ADP + D-glucose 6-phosphate + H+ in the cytoplasm. hexokinase (D-glucose:ATP) (No1), encoded by NGK1 [YLR446W].
- pmet_r_0534 + 1.0138e-06 prot_P17709 -> ADP + D-glucose 6-phosphate + H+ in the cytoplasm. hexokinase (D-glucose:ATP) (No2), encoded by GLK1 [YCL040W].
- 1.0138e-06 prot_P04806 + pmet_r_0534 -> ADP + D-glucose 6-phosphate + H+ in the cytoplasm. hexokinase (D-glucose:ATP) (No3), encoded by HXK1 [YFR053C].
- 2.1924e-06 prot_P04807 + pmet_r_0534 -> ADP + D-glucose 6-phosphate + H+ in the cytoplasm. hexokinase (D-glucose:ATP) (No4), encoded by HXK2 [YGL253W].
- pmet_r_0534 + 1.8618e-07 prot_Q04409 -> ADP + D-glucose 6-phosphate + H+ in the cytoplasm. hexokinase (D-glucose:ATP) (No5), encoded by EMI2 [YDR516C].
- ATP + D-mannose -> pmet_r_0535 in the cytoplasm. hexokinase (D-mannose:ATP) (arm), encoded by NGK1 [YLR446W] or HXK1 [YFR053C] or HXK2 [YGL253W].
- 4.4587e-06 prot_Q06204 + pmet_r_0535 -> ADP + D-mannose 6-phosphate + H+ in the cytoplasm. hexokinase (D-mannose:ATP) (No1), encoded by NGK1 [YLR446W].
- 1.0138e-06 prot_P04806 + pmet_r_0535 -> ADP + D-mannose 6-phosphate + H+ in the cytoplasm. hexokinase (D-mannose:ATP) (No2), encoded by HXK1 [YFR053C].
- 2.1924e-06 prot_P04807 + pmet_r_0535 -> ADP + D-mannose 6-phosphate + H+ in the cytoplasm. hexokinase (D-mannose:ATP) (No3), encoded by HXK2 [YGL253W].
- isocitrate [peroxisome] + NADP(+) [peroxisome] + 4.7646e-06 prot_P53982 [cytoplasm] -> 2-oxoglutarate [peroxisome] + carbon dioxide [peroxisome] + NADPH [peroxisome]. isocitrate dehydrogenase (NADP+), peroxisomal (No1), encoded by IDP3 [YNL009W].
- 2-oxoglutarate [peroxisome] + L-aspartate [peroxisome] + 8.6266e-07 prot_P23542 [cytoplasm] -> L-glutamate [peroxisome] + oxaloacetate [peroxisome]. aspartate transaminase (No1), encoded by AAT2 [YLR027C].
- 3-(4-hydroxyphenyl)pyruvate [peroxisome] + L-glutamate [peroxisome] + 4.1459e-07 prot_P23542 [cytoplasm] -> 2-oxoglutarate [peroxisome] + L-tyrosine [peroxisome]. tyrosine transaminase (No1), encoded by AAT2 [YLR027C].
- 2-oxoglutarate [peroxisome] + erythro-4-hydroxy-L-glutamic acid [peroxisome] + 8.6266e-07 prot_P23542 [cytoplasm] -> 4-hydroxy-2-oxoglutarate [peroxisome] + L-glutamate [peroxisome]. L-erythro-4-hydroxyglutamate:2-oxoglutarate aminotransferase (No1), encoded by AAT2 [YLR027C].
- L-glutamate [peroxisome] + oxaloacetate [peroxisome] + 4.8393e-07 prot_P23542 [cytoplasm] -> 2-oxoglutarate [peroxisome] + L-aspartate [peroxisome]. aspartate transaminase (reversible) (No1), encoded by AAT2 [YLR027C].
- acetyl-CoA [peroxisome] + H2O [peroxisome] + oxaloacetate [peroxisome] + 2.4802e-05 prot_P08679 [cytoplasm] -> citrate [peroxisome] + coenzyme A [peroxisome] + H+ [peroxisome]. citrate synthase, peroxisomal (No1), encoded by CIT2 [YCR005C].
- H+ [peroxisome] + NADH [peroxisome] + oxaloacetate [peroxisome] + 3.2413e-08 prot_P32419 [cytoplasm] -> (S)-malate [peroxisome] + NAD [peroxisome]. malate dehydrogenase, peroxisomal (reversible) (No1), encoded by MDH3 [YDL078C].
- (S)-malate [peroxisome] + NAD [peroxisome] + 1.5432e-05 prot_P32419 [cytoplasm] -> H+ [peroxisome] + NADH [peroxisome] + oxaloacetate [peroxisome]. malate dehydrogenase, peroxisomal (No1), encoded by MDH3 [YDL078C].
- L-threonine + 2.6455e-05 prot_P25379 -> 2-oxobutanoate + ammonium in the cytoplasm. L-threonine deaminase (No1), encoded by CHA1 [YCL064C].
- L-threonine [mitochondrion] + 9.6787e-07 prot_P00927 [cytoplasm] -> 2-oxobutanoate [mitochondrion] + ammonium [mitochondrion]. L-threonine deaminase (No1), encoded by ILV1 [YER086W].
- acetyl-CoA [peroxisome] + glyoxylate [peroxisome] + H2O [peroxisome] + 1.4468e-05 prot_P30952 [cytoplasm] -> (S)-malate [peroxisome] + coenzyme A [peroxisome] + H+ [peroxisome]. malate synthase (No1), encoded by MLS1 [YNL117W].
- (2S,3R)-3-hydroxybutane-1,2,3-tricarboxylic acid [mitochondrion] + 2.1044e-05 prot_Q12031 [cytoplasm] -> pyruvate [mitochondrion] + succinate [mitochondrion]. methylisocitrate lyase (No1), encoded by ICL2 [YPR006C].
- methanethiol + O-acetyl-L-homoserine + 1.1574e-06 prot_P06106 -> acetate + H+ + L-methionine in the cytoplasm. O-acetylhomoserine (thiol)-lyase (No1), encoded by MET17 [YLR303W].
- hydrogen sulfide + O-acetyl-L-homoserine + 2.3148e-05 prot_P06106 -> acetate + L-homocysteine in the cytoplasm. O-acetylhomoserine (thiol)-lyase (No1), encoded by MET17 [YLR303W].
- 5,10-methenyl-THF [mitochondrion] + H2O [mitochondrion] + 1.6898e-07 prot_P09624 [cytoplasm] + 1.6898e-07 prot_P39726 [cytoplasm] + 1.6898e-07 prot_P48015 [cytoplasm] + 1.6898e-07 prot_P49095 [cytoplasm] -> 5-formyltetrahydrofolic acid [mitochondrion] + H+ [mitochondrion]. tetrahydrofolate aminomethyltransferase (No1), encoded by GCV3 [YAL044C] and GCV1 [YDR019C] and LPD1 [YFL018C] and GCV2 [YMR189W].
- formaldehyde + glutathione + NAD + 0.00021701 prot_P32771 -> H+ + NADH + S-formylglutathione in the cytoplasm. formaldehyde dehydrogenase (No1), encoded by SFA1 [YDL168W].
- H2O + S-formylglutathione + 9.7466e-06 prot_P40363 -> formate + glutathione + H+ in the cytoplasm. S-formylglutathione hydralase (No1), encoded by YJL068C.
- formate + NAD + 4.9603e-05 prot_Q08911 -> carbon dioxide + NADH in the cytoplasm. formate dehydrogenase (No1), encoded by FDH1 [YOR388C].
- ATP [mitochondrion] + coenzyme A [mitochondrion] + itaconate [mitochondrion] + 4.7241e-06 prot_P53312 [cytoplasm] + 4.7241e-06 prot_P53598 [cytoplasm] -> ADP [mitochondrion] + itaconyl-CoA [mitochondrion] + phosphate [mitochondrion]. itaconate-CoA ligase (ADP-forming) (No1), encoded by LSC2 [YGR244C] and LSC1 [YOR142W].
- ADP [mitochondrion] + itaconyl-CoA [mitochondrion] + phosphate [mitochondrion] + 1.2626e-05 prot_P53312 [cytoplasm] + 1.2626e-05 prot_P53598 [cytoplasm] -> ATP [mitochondrion] + coenzyme A [mitochondrion] + itaconate [mitochondrion]. itaconate-CoA ligase (ADP-forming) (reversible) (No1), encoded by LSC2 [YGR244C] and LSC1 [YOR142W].